Target: MYOM2
Organism: Homo sapiens
Evidence: text mining, prediction, high-throughput screens or automatic expansion of pathway diagrams; not curated as such by hand
Identifier: P54296
Protein name: Myomesin-2

Text-mined or predicted regulation:
1. SIM2 (Single-minded homolog 2) induces transcription of MYOM2 [GEREDB; PMID 18480125]
2. Transcription factors without a cited paper, each regulates transcription of MYOM2: CEBPA, CTCF, EGR1, ETS1, FOS, FOXA1, GATA2, HNF4A, MITF, RUNX1, SOX2, STAT1, TFAP2C, ZNF263 [PAZAR, DoRothEA confidence D]; TP53 [HOCOMOCO, PAZAR, DoRothEA confidence C]; ZNF83 [ReMap, DoRothEA confidence D]